Cholesterol metabolism in Bacteroides thetaiotaomicron ERR2221264
Subsystem of AGORA2 Bacteroides thetaiotaomicron ERR2221264, a genome-scale metabolic model of Bacteroides thetaiotaomicron ERR2221264, version 2.01. It holds 4 reactions and 3 genes.

1. Dimethylallyltranstransferase, EC 2.5.1.1
   Dimethylallyl diphosphate + Isopentenyl diphosphate → Geranyl diphosphate + Diphosphate  (cytosol)
   Genes: unknown genes and ERR2221264.contigs.RAST.CDS.1600 and unknown gene

2. Geranyltranstransferase, EC 2.5.1.10
   Geranyl diphosphate + Isopentenyl diphosphate → Farnesyl diphosphate + Diphosphate  (cytosol)
   Genes: unknown genes and ERR2221264.contigs.RAST.CDS.1600 and unknown gene

3. Farnesyltranstransferase, EC 2.5.1.29
   Farnesyl diphosphate + Isopentenyl diphosphate → 2-trans,6-trans,10-trans-geranylgeranyl diphosphate(3-) + Diphosphate  (cytosol)
   Genes: ERR2221264.contigs.RAST.CDS.1600

4. Farnesyltranstransferase (Trans, Trans, Cis-Geranylgeranyl Diphosphate-Generating), EC 2.5.1.-
   Farnesyl diphosphate + Isopentenyl diphosphate → Diphosphate + trans,trans,cis-Geranylgeranyl diphosphate  (cytosol)
   Genes: ERR2221264.contigs.RAST.CDS.2576 or ERR2221264.contigs.RAST.CDS.1357